# Cytoskeleton organisation > microtubular network > Kinesin microtubule-based motor protein activities > motor protein (Kinesin-12)

Organism: Acer truncatum
Source: MapMan bin assignment (PLAZA 5.0)

Genes assigned to this bin (6):
- Atru.chr3.1770
- Atru.chr5.2828
- Atru.chr3.3060
- Atru.chr4.3126
- Atru.chr2.3626
- Atru.chr3.3051

Identifier: 20.1.3.10
Parent bin: Cytoskeleton organisation > microtubular network > Kinesin microtubule-based motor protein activities
